XMP biosynthesis via de novo pathway in Blumeria hordei DH14

Class: Purine metabolism. Proteins placed by automatic annotation (unreviewed entries).

Sub-pathway: XMP from IMP
Step 1 of 1: IMP dehydrogenase (EC 1.1.1.205). Genes: BGHDH14_bgh06260 (N1JLI6)
  IMP + NAD(+) + H2O = XMP + NADH + H(+) [RHEA:11708]
